L-leucine biosynthesis in Teichococcus oryzae

Class: Amino-acid biosynthesis. Proteins placed by automatic annotation (unreviewed entries).

Sub-pathway: L-leucine from 3-methyl-2-oxobutanoate
Step 1 of 4: 2-isopropylmalate synthase (EC 2.3.3.13). Genes: leuA (F0Q34_03485, A0A5B2TKR6)
  3-methyl-2-oxobutanoate + acetyl-CoA + H2O = (2S)-2-isopropylmalate + CoA + H(+) [RHEA:21524]
Step 2 of 4: 3-isopropylmalate dehydratase (EC 4.2.1.33). Genes: leuD (F0Q34_14555, A0A5B2TDG9), leuC (F0Q34_12910, A0A5B2TET9), leuD (F0Q34_11280, A0A5B2TFD3), leuC (F0Q34_14550, A0A5B2TFG4), leuC (F0Q34_11285, A0A5B2TFG5), leuD (F0Q34_12905, A0A5B2TG96)
  (2R,3S)-3-isopropylmalate = (2S)-2-isopropylmalate [RHEA:32287]
Step 3 of 4: 3-isopropylmalate dehydrogenase (EC 1.1.1.85). Genes: leuB (F0Q34_11275, A0A5B2TGT0)
  (2R,3S)-3-isopropylmalate + NAD(+) = 4-methyl-2-oxopentanoate + CO2 + NADH [RHEA:32271]
Step 4 of 4: branched-chain-amino-acid transaminase (EC 2.6.1.42). Genes: F0Q34_00700 (A0A5B2TIH6)
  L-isoleucine + 2-oxoglutarate = (S)-3-methyl-2-oxopentanoate + L-glutamate [RHEA:24801]
  L-leucine + 2-oxoglutarate = 4-methyl-2-oxopentanoate + L-glutamate [RHEA:18321]
  L-valine + 2-oxoglutarate = 3-methyl-2-oxobutanoate + L-glutamate [RHEA:24813]
